# Pentose and glucuronate interconversions - Tannerella forsythia
KEGG pathway tfo00040
Organism: Tannerella forsythia (Prokaryotes > Bacteria > Bacteroidota > Tannerella)
Projected from a reference pathway through KEGG orthologs, so not all of it need apply to this organism.
Class: Metabolism > Carbohydrate metabolism

## Reactions
UDP-glucose <=> UDP-glucuronate. UDP-glucose + H2O + 2 NAD+ <=> UDP-glucuronate + 2 NADH + 2 H+ (R00286, EC 1.1.1.22). Catalysed by UDPglucose 6-dehydrogenase: BFO_0540.
D-Xylulose <=> D-Xylulose 5-phosphate. ATP + D-Xylulose <=> ADP + D-Xylulose 5-phosphate (R01639, EC 2.7.1.17). Catalysed by xylulokinase: BFO_2806.
D-Glucuronate <=> D-Fructuronate (R01482, EC 5.3.1.12). Catalysed by glucuronate isomerase: uxaC (BFO_1156).
D-Galacturonate <=> D-Tagaturonate (R01983, EC 5.3.1.12). Catalysed by glucuronate isomerase: uxaC.
L-Xylulose <=> L-Xylulose 1-phosphate. ATP + L-Xylulose <=> ADP + L-Xylulose 1-phosphate (R01902, EC 2.7.1.5). Catalysed by rhamnulokinase: BFO_0217.
L-Xylulose 1-phosphate <=> Glycerone phosphate + Glycolaldehyde (R01785, EC 4.1.2.19). Catalysed by rhamnulose-1-phosphate aldolase: BFO_0214.
D-Xylose <=> D-Xylulose (R01432, EC 5.3.1.5). Catalysed by xylose isomerase: xylA (BFO_2807).
5-Dehydro-4-deoxy-D-glucuronate <=> (4S)-4,6-Dihydroxy-2,5-dioxohexanoate (R04383, EC 5.3.1.17). Catalysed by 4-deoxy-L-threo-5-hexosulose-uronate ketol-isomerase: BFO_2288.
D-Ribulose 5-phosphate <=> D-Xylulose 5-phosphate (R01529, EC 5.1.3.1). Catalysed by ribulose-phosphate 3-epimerase: rpe (BFO_0426).
D-Arabinose <=> D-Ribulose (R01577, EC 5.3.1.3). Catalysed by L-fucose/D-arabinose isomerase: fucI (BFO_0306).
